Pentose phosphate pathway in Ktedonosporobacter rubrisoli SCAWS-G2

Genome GCF_004208415.1 (Chloroflexota); 7 of 8 orthologous groups present.

- Zwf, Glucose-6-phosphate dehydrogenase (COG0364; EC 1.1.1.49): EPA93_RS18665 (WP_129888960.1, 467 aa), EPA93_RS40830 (WP_129893047.1, 516 aa)
  D-glucose 6-phosphate + NADP(+) = 6-phospho-D-glucono-1,5-lactone + NADPH + H(+)
- Pgl, 6-phosphogluconolactonase (COG0363; EC 3.1.1.31): EPA93_RS00965 (WP_129885235.1, 263 aa), EPA93_RS10450 (WP_129887158.1, 244 aa), EPA93_RS14470 (WP_129888203.1, 244 aa), EPA93_RS40820 (WP_207229333.1, 246 aa)
  6-phospho-D-glucono-1,5-lactone + H2O = 6-phospho-D-gluconate + H(+)
- Rpe, Ribulose-5-phosphate 3-epimerase (COG0036; EC 5.1.3.1): EPA93_RS40815 (WP_129893044.1, 217 aa)
  D-ribulose 5-phosphate = D-xylulose 5-phosphate
- RpiA, Ribose 5-phosphate isomerase A (COG0120; EC 5.3.1.6): EPA93_RS40030 (WP_129892896.1, 235 aa)
  aldehydo-D-ribose 5-phosphate = D-ribulose 5-phosphate
- RpiB, Ribose 5-phosphate isomerase B (COG0698; EC 5.3.1.6): EPA93_RS22795 (WP_129889713.1, 155 aa)
  aldehydo-D-ribose 5-phosphate = D-ribulose 5-phosphate
- TktA, Transketolase (COG0021; EC 2.2.1.1): EPA93_RS40845 (WP_129893050.1, 673 aa), EPA93_RS47465 (WP_129894265.1, 621 aa)
  D-sedoheptulose 7-phosphate + D-glyceraldehyde 3-phosphate = aldehydo-D-ribose 5-phosphate + D-xylulose 5-phosphate
- TalB, Transaldolase (COG0176; EC 2.2.1.2): EPA93_RS30245 (WP_129891100.1, 221 aa), EPA93_RS40840 (WP_129893049.1, 381 aa)
  D-sedoheptulose 7-phosphate + D-glyceraldehyde 3-phosphate = D-erythrose 4-phosphate + beta-D-fructose 6-phosphate
Not found in this genome: Gnd (COG0362)
